A KEGG organism pathway
Organism: Moraxella sp. FZFQ2102 (Prokaryotes > Bacteria > other Gammaproteobacteria > Moraxella)
Derived from the reference map by orthology, which does not show that the pathway is active here.

Reaction sequence 1:
1. L-Serine => O-Acetyl-L-serine. L-Serine + Acetyl-CoA <=> O-Acetyl-L-serine + CoA (R00586, EC 2.3.1.30). Catalysed by serine O-acetyltransferase: cysE (NGM44_09640).
2. O-Acetyl-L-serine + Hydrogen sulfide => L-Cysteine. O-Acetyl-L-serine + Hydrogen sulfide <=> L-Cysteine + Acetate (R00897, EC 2.5.1.47). Catalysed by cysteine synthase: cysK (NGM44_05115).

Further reactions:
- Sulfate <=> Adenylyl sulfate. ATP + Sulfate <=> Diphosphate + Adenylyl sulfate (R00529, EC 2.7.7.4). Catalysed by sulfate adenylyltransferase subunit 1: NGM44_04730; sulfate adenylyltransferase subunit 2: cysD (NGM44_04735).
- 3'-Phosphoadenylyl sulfate => Sulfite. Thioredoxin + 3'-Phosphoadenylyl sulfate <=> Thioredoxin disulfide + Sulfite + Adenosine 3',5'-bisphosphate (R02021, EC 1.8.4.8). Catalysed by phosphoadenosine phosphosulfate reductase: NGM44_04740.
- Sulfite <=> Hydrogen sulfide. Hydrogen sulfide + 3 NADP+ + 3 H2O <=> Sulfite + 3 NADPH + 3 H+ (R00858, EC 1.8.1.2). Catalysed by sulfite reductase (NADPH) hemoprotein beta-component: NGM44_01240.
- 3-(Methylthio)propanoyl-CoA => 3-(Methylthio)acryloyl-CoA. 3-(Methylthio)propanoyl-CoA + Acceptor <=> 3-(Methylthio)acryloyl-CoA + Reduced acceptor (R11130, EC 1.3.99.41). Catalysed by 3-(methylsulfanyl)propanoyl-CoA dehydrogenase: NGM44_01920, NGM44_01925, NGM44_05755.
- O-Succinyl-L-homoserine + Hydrogen sulfide => Succinate + L-Homocysteine. O-Succinyl-L-homoserine + Hydrogen sulfide <=> L-Homocysteine + Succinate (R01288, EC 2.5.1.-). Catalysed by O-succinylhomoserine sulfhydrylase: NGM44_01425.
- L-Homoserine => O-Succinyl-L-homoserine. Succinyl-CoA + L-Homoserine <=> CoA + O-Succinyl-L-homoserine (R01777, EC 2.3.1.46). Catalysed by homoserine O-acetyltransferase/O-succinyltransferase: NGM44_07360.

Other genes on the map:
- NGM44_01430: sulfate ABC transporter substrate-binding protein [K02048]
- NGM44_01435: sulfate ABC transporter substrate-binding protein [K02048]
- cysT (NGM44_09525): (GenBank) sulfate ABC transporter permease subunit CysT [K02046]
- cysW (NGM44_09520): (GenBank) sulfate ABC transporter permease subunit CysW [K02047]
- cysA (NGM44_09515): (GenBank) sulfate ABC transporter ATP-binding protein [K02045; EC 7.3.2.3]

This pathway is Sulfur metabolism - Moraxella sp. FZFQ2102.
KEGG pathway mora00920
Class: Metabolism > Energy metabolism

Sulfur is an essential element for life and the metabolism of organic sulfur compounds plays an important role in the global sulfur cycle. Sulfur occurs in various oxidation states ranging from +6 in sulfate to -2 in sulfide (H2S). Sulfate reduction can occur in both an energy consuming assimilatory pathway and an energy producing dissimilatory pathway. The assimilatory pathway, which is found in a wide range of organisms, produces reduced sulfur compounds for the biosynthesis of S-containing amino acids and does not lead to direct excretion of sulfide. In the dissimilatory pathway, which is restricted to obligatory anaerobic bacterial and archaeal lineages, sulfate (or sulfur) is the terminal electron acceptor of the respiratory chain producing large quantities of inorganic sulfide. Both pathways start from the activation of sulfate by reaction with ATP to form adenylyl sulfate (APS). In the assimilatory pathway APS is converted to 3'-phosphoadenylyl sulfate (PAPS) and then reduced to sulfite, and sulfite is further reduced to sulfide by the assimilatory sulfite reductase. In the dissimilatory pathway APS is directly reduced to sulfite, and sulfite is further reduced to sulfide by the dissimilatory sulfite reductase. The capacity for oxidation of sulfur is quite widespread among bacteria and archaea, comprising phototrophs and chemolithoautotrophs. The SOX (sulfur-oxidation) system is a well-known sulfur oxidation pathway and is found in both photosynthetic and non-photosynthetic sulfur-oxidizing bacteria. Green sulfur bacteria and purple sulfur bacteria carry out anoxygenic photosynthesis with reduced sulfur compounds such as sulfide and elemental sulfur, as well as thiosulfate (in some species with the SOX system), as the electron donor for photoautotrophic growth. In some chemolithoautotrophic sulfur oxidizers (such as Thiobacillus denitrificans), it has been suggested that dissimilatory sulfur reduction enzymes operate in the reverse direction, forming a sulfur oxidation pathway from sulfite to APS and then to sulfate.

Modules complete in this genome:
- Cysteine biosynthesis, serine => cysteine (M00021)
